MapMan bin: Protein translocation > nucleus > nucleocytoplasmic transport > nuclear pore complex (NPC) > cytoplasmic filaments > nucleoporin (NUP214)
Species: Avicennia marina
Database: MapMan bin assignment (PLAZA 5.0)
Identifier: 23.5.1.1.7.1
Parent bin: Protein translocation > nucleus > nucleocytoplasmic transport > nuclear pore complex (NPC) > cytoplasmic filaments

Genes assigned to this bin (3):
- MSTRG.12811
- MSTRG.929
- MSTRG.930
